# Protein modification > phosphorylation > CMGC protein kinase superfamily > protein kinase (DYRK)

Organism: Acer truncatum
Source: MapMan bin assignment (PLAZA 5.0)

Genes assigned to this bin (5):
Atru.chr12.40 Atru.chr13.64 Atru.chr12.1812 Atru.chr11.1294 Atru.chr9.210

Identifier: 18.4.3.3
Parent bin: Protein modification > phosphorylation > CMGC protein kinase superfamily
